Heparin biosynthesis in Chloroceryle aenea

Class: Glycan metabolism. Proteins placed by automatic annotation (unreviewed entries).

Member: heparosan-N-sulfate-glucuronate 5-epimerase (EC 5.1.3.17). Genes: Glce (CHLAEN_R09060, A0A7K9U442)
  [heparosan-N-sulfate](n) = [heparan-N-sulfate](n) [RHEA:20197]
Member: [heparan sulfate]-glucosamine N-sulfotransferase (EC 2.8.2.8). Genes: Ndst1 (CHLAEN_R12130, A0A7K9TSG5)
  alpha-D-glucosaminyl-[heparan sulfate](n) + 3'-phosphoadenylyl sulfate = N-sulfo-alpha-D-glucosaminyl-[heparan sulfate](n) + adenosine 3',5'-bisphosphate + 2 H(+) [RHEA:21980]
Other members. Genes: Ndst4 (CHLAEN_R02844, A0A7K9U180), Ndst2 (CHLAEN_R00294, A0A7K9UDN7)
